Organism: Thalictrum thalictroides. Proteins placed by automatic annotation (unreviewed entries).

Sub-pathway: (S)-tetrahydrodipicolinate from L-aspartate
Step 1 of 4: aspartate kinase (EC 2.7.2.4). Genes: FRX31_008585 (A0A7J6WZ12)
  L-aspartate + ATP = 4-phospho-L-aspartate + ADP [RHEA:23776]
Step 1 of 4: aspartate kinase (EC 2.7.2.4); homoserine dehydrogenase (EC 1.1.1.3). Genes: FRX31_022985 (A0A7J6VQS4), FRX31_008990 (A0A7J6WWK8)
  L-aspartate + ATP = 4-phospho-L-aspartate + ADP [RHEA:23776]
  L-homoserine + NADP(+) = L-aspartate 4-semialdehyde + NADPH + H(+) [RHEA:15761]
Step 3 of 4: 4-hydroxy-tetrahydrodipicolinate synthase (EC 4.3.3.7). Genes: FRX31_034966 (A0A7J6USM7), FRX31_010719 (A0A7J6WRT7)
  L-aspartate 4-semialdehyde + pyruvate = (2S,4S)-4-hydroxy-2,3,4,5-tetrahydrodipicolinate + H2O + H(+) [RHEA:34171]

Sub-pathway: DL-2,6-diaminopimelate from LL-2,6-diaminopimelate
Step 1 of 1: diaminopimelate epimerase (EC 5.1.1.7). Genes: FRX31_030478 (A0A7J6V6X0)
  (2S,6S)-2,6-diaminopimelate = meso-2,6-diaminopimelate [RHEA:15393]

Pathway: L-lysine biosynthesis via DAP pathway (amino-acid biosynthesis) in Thalictrum thalictroides.
